GA12 biosynthesis

Organism: Rosa chinensis
Source: Plant Reactome R-RCH-1119557; GO: gibberellin 12 biosynthetic process (GO:0033470)

Inferred computationally, by protein orthology, from the curated rice pathway; names of forms and residue numbers follow that pathway's proteins.

Parent pathway: Hormone signaling, transport, and metabolism

Steps in order:

Step 1. Ent-kaurene oxidase
ent-kaur-16-ene + O2 + NADPH + H+ => H2O + NADP+ + ent-kaur-16-en-19-ol
Takes place in: cytosol
Where:
  ent-kaur-16-ene = ent-kaurene
Next: step 2

Step 2. ent-kaur-16-en-19-ol+NADPH+H++O2->ent-kaur-16-en-19-al+NADP++H2O
ent-kaur-16-en-19-ol + NADPH + H+ + O2 => ent-kaur-16-en-19-al + NADP+ + H2O
Takes place in: cytosol
Next: step 3

Step 3. ent-kaur-16-en-19-al+NADPH+H++O2->ent-kaurenoate+NADP++H2O
ent-kaur-16-en-19-al + NADPH + H+ + O2 => ent-kaurenoate + NADP+ + H2O
Takes place in: cytosol
Catalyst: LOC112172744 [endoplasmic reticulum membrane], ent-kaurene oxidase activity (EC 1.14.14.86)
Where:
  ent-kaurenoate = ent-kaur-16-en-19-oic acid
Next: step 4

Step 4. Ent-kaurenoic acid oxidase
ent-kaurenoate + O2 + NADPH + H+ => ent-7-alpha-hydroxykaurenoate + H2O + NADP+
Takes place in: cytosol
Catalyst: Homologues of Ent-kaurenoic acid oxidase (LOC_OS06G02019.1), ent-kaurenoic acid monooxygenase activity (EC 1.14.14.107)
Where:
  ent-7-alpha-hydroxykaurenoate = ent-7alpha-hydroxykaur-16-en-19-oic acid
  Homologues of Ent-kaurenoic acid oxidase (LOC_OS06G02019.1) = any of LOC112173065, LOC112181788
Next: step 5

Step 5. ent-7-alpha-hydroxykaurenoate+NADPH+H++O2->GA12-aldehyde+NADP++H2O
ent-7-alpha-hydroxykaurenoate + NADPH + H+ + O2 => GA12-aldehyde + NADP+ + H2O
Takes place in: cytosol
Catalyst: Homologues of Ent-kaurenoic acid oxidase (LOC_OS06G02019.1), obsolete ent-7-alpha-hydroxykaurenoate oxidase activity
Where:
  GA12-aldehyde = gibberellin A12 aldehyde
Next: step 6

Step 6. GA12-aldehyde+NADPH+O2->GA12+NADP++H2O
GA12-aldehyde + NADPH + H+ + O2 => GA12 + NADP+ + H2O
Takes place in: cytosol
Catalyst: Homologues of Ent-kaurenoic acid oxidase (LOC_OS06G02019.1), obsolete gibberellin 12-aldehyde oxidase activity
Where:
  GA12 = gibberellin A12

Genes (3): LOC112172744, LOC112173065, LOC112181788